Organism: Sus scrofa
Source: Rat Genome Database Pathway Ontology annotations
Evidence codes: ISO sequence orthology

Genes annotated directly (4):
- KCNJ12 (potassium inwardly rectifying channel subfamily J member 12): ISO PMID:15936845
- KCNJ14 (potassium inwardly rectifying channel subfamily J member 14): ISO PMID:15936845
- KCNJ2 (potassium inwardly rectifying channel subfamily J member 2): ISO PMID:15936845
- KCNJ4 (potassium inwardly rectifying channel subfamily J member 4): ISO PMID:15936845

Further genes annotated to more specific terms (125):
ACHE, ADCY2, ADCY5, ADRB1, ADRB2, AGRN, AGT, AP2A1, AP2A2, AP2B1, AP2M1, AP2S1, ARRB1, ARRB2, CDK5, CHAT, CHRM1, CHRM2, CHRM3, CHRM4, CHRM5, CHRNA1, CHRNA10, CHRNA2, CHRNA3,
CHRNA4, CHRNA5, CHRNA6, CHRNA7, CHRNA9, CHRNB1, CHRNB2, CHRNB3, CHRNB4, CHRND, CHRNG, CLTA, CLTB, CLTC, CREB1, CSNK1A1, DNAJC6, DNM1, DNM3, DNMBP, DOK7, DRD1, DRD2, DRD3, DRD4,
DRD5, EGR1, EPN1, EPS15, ESR1, GLRA1, GLRB, GNA11, GNA14, GNAI1, GNAI2, GNAL, GNAO1, GNAQ, GNAS, GNB1, GNG12, GPER1, GPHN, GRIK1, GRIN1, GRIN2A, GRIN2B, GRIN3A, GRIN3B,
GRK2, GRK3, GRK5, GRK6, GSK3B, HSPA8, HTR4, HTR6, HTR7, ITSN1, KCND1, KCND2, KCND3, LNPEP, LOC100512810, LRP4, MUSK, PIP5K1C, PPP1CA, PPP1CB, PPP1CC, PPP1R1B, PPP2CA, PPP2CB, PPP2R3A,
PPP2R5D, PPP3CA, PPP3CB, PPP3CC, PRKACA, PRKACB, PTK2, PTPN5, RAPSN, RGS2, RGS4, RGS6, RGS7, RGS7BP, RGS9, SH3GL1, SH3GL2, SH3GL3, SLC18A3, SLC5A7, SNAP91, SNX13, SRC, STXBP1, SYNJ1

Pathway: neuron-to-neuron signaling pathway via the chemical synapse
A neurotransmitter-releasing pathway of neuron-to-neuron communication. It involves fusion of neurotransmitter-filled synaptic vesicles with the plasma membrane and activation of postsynaptic receptors. It also involves recycling and re-release of synaptic vesicles.
Identifier: PW:0000274
Parent terms: is a neuron-to-neuron signaling pathways
Child terms with annotated genes: dopamine signaling pathway (41); excitatory synaptic transmission pathway (16); Inhibitory synaptic transmission pathway (3); epinephrine signaling pathway (8); acetylcholine signaling pathway (40); serotonin signaling pathway (12); synaptic vesicle cycle pathway (23)
